5-phospho-alpha-D-ribose 1-diphosphate biosynthesis in Salmo trutta

Class: Metabolic intermediate biosynthesis. Proteins placed by automatic annotation (unreviewed entries).

Other members. Genes: LOC115148987 (A0A673VXW7), LOC115205660 (A0A673WRV6), LOC115167895 (A0A673YFH0), LOC115154449 (A0A674BIE6)
